RNA processing > ribonuclease activities
Arabidopsis thaliana, MapMan bin assignment (Mercator4 X4, Ensembl Plants 39)

Identifier: 16.5
Parent bin: RNA processing
Child terms with annotated genes: RNA processing > ribonuclease activities > RNase P ribonuclease activities (13); RNA processing > ribonuclease activities > RNase Z endoribonuclease (2)

RNA processing > ribonuclease activities > RNase P ribonuclease activities (13):
- AT4G01790 (Ribosomal protein L7Ae/L30e/S12e/Gadd45 family protein)
- POP4 (ribonuclease P family protein)
- EMB1687 (ribonuclease P family protein / Rpp14 family protein)
- AT5G41270 (RNase P Rpr2/Rpp21 subunit domain protein)
- GAF1 (Polymerase/histidinol phosphatase-like protein)
- AT5G60430 (antiporter/ drug transporter)
- AT1G76010 (Alba DNA/RNA-binding protein)
- PRORP2 (proteinaceous RNase P 2)
- AT1G20220 (Alba DNA/RNA-binding protein)
- AT3G07030 (Alba DNA/RNA-binding protein)
- POP1 (ribonuclease Ps)
- PRORP3 (proteinaceous RNase P 3)
- PRORP1 (proteinaceous RNase P 1)

RNA processing > ribonuclease activities > RNase Z endoribonuclease (2):
TRZ4, TRZ3
